Organism: Corchorus capsularis

Inferred computationally, by protein orthology, from the curated rice pathway; names of forms and residue numbers follow that pathway's proteins.

Steps:

(1) Arginine decarboxylase
Inputs: L-Arg
Outputs: CO2 + AGM
Compartment: cytosol
Catalysed by: CCACVL1_16753, arginine decarboxylase activity (EC 4.1.1.19)
Where:
  L-Arg = L-argininium(1+)
  AGM = agmatinium(2+)
Leads on, in another pathway, to: Agmatine deiminase

Members (1): CCACVL1_16753

These steps make up the pathway: Putrescine biosynthesis I
Plant Reactome R-CCP-1119447; GO: obsolete putrescine biosynthetic process from arginine (GO:0033388)

Part of: Amine and polyamine biosynthesis